A KEGG organism pathway
Organism: Halobaculum rubrum (Prokaryotes > Archaea > Methanobacteriota > Halobaculum)
The steps and any description are KEGG's general ones. This genome's genes are matched to them by orthology.

Reaction sequence 1 (genes listed for only part of it):
1) GTP => 2,5-Diamino-6-(5-phospho-D-ribosylamino)pyrimidin-4(3H)-one. Reaction R00425. No gene is listed for this step.
2) 2,5-Diamino-6-(5-phospho-D-ribosylamino)pyrimidin-4(3H)-one => 2,5-Diamino-6-(5-phospho-D-ribitylamino)pyrimidin-4(3H)-one. 2,5-Diamino-6-(5-phospho-D-ribosylamino)pyrimidin-4(3H)-one + NADH + H+ <=> 2,5-Diamino-6-(5-phospho-D-ribitylamino)pyrimidin-4(3H)-one + NAD+ (R09375, EC 1.1.1.302). Catalysed by 2,5-diamino-6-(ribosylamino)-4(3H)-pyrimidinone 5'-phosphate reductase: K6T25_10900. Alternatively: 2,5-Diamino-6-(5-phospho-D-ribosylamino)pyrimidin-4(3H)-one + NADPH + H+ <=> 2,5-Diamino-6-(5-phospho-D-ribitylamino)pyrimidin-4(3H)-one + NADP+ (R09376, EC 1.1.1.302). Catalysed by 2,5-diamino-6-(ribosylamino)-4(3H)-pyrimidinone 5'-phosphate reductase: K6T25_10900.
3) 2,5-Diamino-6-(5-phospho-D-ribitylamino)pyrimidin-4(3H)-one => 5-Amino-6-(5'-phospho-D-ribitylamino)uracil. Reaction R09377. No gene is listed for this step.
4) 5-Amino-6-(5'-phospho-D-ribitylamino)uracil => 5-Amino-6-(1-D-ribitylamino)uracil. Reaction R07280. No gene is listed for this step.
5) New starting compound: D-Ribulose 5-phosphate => L-3,4-Dihydroxybutan-2-one 4-phosphate. D-Ribulose 5-phosphate <=> L-3,4-Dihydroxybutan-2-one 4-phosphate + Formate (R07281, EC 4.1.99.12). Catalysed by 3,4-dihydroxy 2-butanone 4-phosphate synthase: ribB (K6T25_03395).
6) 5-Amino-6-(1-D-ribitylamino)uracil + L-3,4-Dihydroxybutan-2-one 4-phosphate => 6,7-Dimethyl-8-(D-ribityl)lumazine. 5-Amino-6-(1-D-ribitylamino)uracil + L-3,4-Dihydroxybutan-2-one 4-phosphate <=> 6,7-Dimethyl-8-(D-ribityl)lumazine + 2 H2O + Orthophosphate (R04457, EC 2.5.1.78). Catalysed by 6,7-dimethyl-8-ribityllumazine synthase: ribH (K6T25_09880).
7) 6,7-Dimethyl-8-(D-ribityl)lumazine => Riboflavin. 2 6,7-Dimethyl-8-(D-ribityl)lumazine <=> Riboflavin + 5-Amino-6-(1-D-ribitylamino)uracil (R00066, EC 2.5.1.9). Catalysed by riboflavin synthase: K6T25_04545.
8) Riboflavin => FMN. Reaction R00549. No gene is listed for this step.
9) FMN => FAD. ATP + FMN <=> Diphosphate + FAD (R00161, EC 2.7.7.2). Catalysed by FAD synthetase: K6T25_14855.

Further reactions:
* GTP => 2-Amino-5-formylamino-6-(5-phospho-D-ribosylamino)pyrimidin-4(3H)-one. GTP + 3 H2O <=> 2-Amino-5-formylamino-6-(5-phospho-D-ribosylamino)pyrimidin-4(3H)-one + 2 Orthophosphate (R07306, EC 3.5.4.29). Catalysed by GTP cyclohydrolase IIa: K6T25_12245.
* Riboflavin => FMN. CTP + Riboflavin <=> CDP + FMN (R08574, EC 2.7.1.161). Catalysed by riboflavin kinase, archaea type: K6T25_03400.
* Dimethylallyl diphosphate => Dimethylallyl phosphate. Dimethylallyl diphosphate + H2O <=> Dimethylallyl phosphate + Orthophosphate (R12896, EC 3.6.1.-). Catalysed by ADP-ribose diphosphatase: K6T25_08100, K6T25_08630.

This pathway is Riboflavin metabolism - Halobaculum rubrum.
KEGG pathway hrm00740
Class: Metabolism > Metabolism of cofactors and vitamins
